Organism: Pseudomonas taeanensis MS-3. Proteins placed by automatic annotation (unreviewed entries).

Sub-pathway: D-glyceraldehyde 3-phosphate and glycerone phosphate from D-glucose
Step 2 of 4: glucose-6-phosphate isomerase (EC 5.3.1.9). Genes: pgi (TMS3_0102515, A0A0A1YLQ4), pgi (TMS3_0108050, A0A0A1YR33)
  alpha-D-glucose 6-phosphate = beta-D-fructose 6-phosphate [RHEA:11816]
Step 4 of 4: fructose-bisphosphate aldolase (EC 4.1.2.13). Genes: TMS3_0101050 (A0A0A1YPG1)
  beta-D-fructose 1,6-bisphosphate = D-glyceraldehyde 3-phosphate + dihydroxyacetone phosphate [RHEA:14729]

Sub-pathway: D-glyceraldehyde 3-phosphate from glycerone phosphate
Step 1 of 1: triose-phosphate isomerase (EC 5.3.1.1). Genes: tpiA (TMS3_0107950, A0A0A1YRA2)
  D-glyceraldehyde 3-phosphate = dihydroxyacetone phosphate [RHEA:18585]

Sub-pathway: pyruvate from D-glyceraldehyde 3-phosphate
Step 2 of 5: phosphoglycerate kinase (EC 2.7.2.3). Genes: pgk (TMS3_0101065, A0A0A1YKW2)
  (2R)-3-phosphoglycerate + ATP = (2R)-3-phospho-glyceroyl phosphate + ADP [RHEA:14801]
Step 3 of 5: phosphoglycerate mutase (2,3-diphosphoglycerate-dependent) (EC 5.4.2.11); phosphoglycerate mutase (2,3-diphosphoglycerate-independent) (EC 5.4.2.12). Genes: gpmI (TMS3_0117575, A0A0A1YH81), gpmI (TMS3_0105060, A0A0A1YN12)
  (2R)-2-phosphoglycerate = (2R)-3-phosphoglycerate [RHEA:15901]
Step 4 of 5: phosphopyruvate hydratase (EC 4.2.1.11). Genes: eno (TMS3_0117585, A0A0A1YH48), eno (TMS3_0110695, A0A0A1YMU9)
  (2R)-2-phosphoglycerate = phosphoenolpyruvate + H2O [RHEA:10164]
Step 5 of 5: pyruvate kinase (EC 2.7.1.40). Genes: TMS3_0125065 (A0A0A1YFC5), TMS3_0118755 (A0A0A1YGU6), TMS3_0112910 (A0A0A1YHE6), TMS3_0117595 (A0A0A1YJX7), TMS3_0103590 (A0A0A1YPM3)
  pyruvate + ATP = phosphoenolpyruvate + ADP + H(+) [RHEA:18157]

Pathway: glycolysis (carbohydrate degradation) in Pseudomonas taeanensis MS-3.
